Protein homeostasis > ubiquitin-proteasome system > 26S proteasome > 20S core particle > beta-type components > component beta type-1
Quercus lobata, MapMan bin assignment (PLAZA 5.0)

Identifier: 19.2.5.1.2.1
Parent bin: Protein homeostasis > ubiquitin-proteasome system > 26S proteasome > 20S core particle > beta-type components

Genes assigned to this bin (1):
- QL12p025844
